Coenzyme A biosynthesis in Microlunatus flavus

Class: Cofactor biosynthesis. Proteins placed by automatic annotation (unreviewed entries).

Sub-pathway: CoA from (R)-pantothenate
Step 1 of 5: pantothenate kinase (EC 2.7.1.33). Genes: coaA (SAMN05421756_11069, A0A1H9MDJ8)
  (R)-pantothenate + ATP = (R)-4'-phosphopantothenate + ADP + H(+) [RHEA:16373]
Step 3 of 5: phosphopantothenoylcysteine decarboxylase (EC 4.1.1.36); phosphopantothenate--cysteine ligase (CTP) (EC 6.3.2.5). Genes: coaBC (SAMN05421756_103281, A0A1H9FHU2)
  N-[(R)-4-phosphopantothenoyl]-L-cysteine + H(+) = (R)-4'-phosphopantetheine + CO2 [RHEA:16793]
  (R)-4'-phosphopantothenate + L-cysteine + CTP = N-[(R)-4-phosphopantothenoyl]-L-cysteine + CMP + diphosphate + H(+) [RHEA:19397]
Step 4 of 5: pantetheine-phosphate adenylyltransferase (EC 2.7.7.3). Genes: coaD (SAMN05421756_102592, A0A1H9DPP8)
  (R)-4'-phosphopantetheine + ATP + H(+) = 3'-dephospho-CoA + diphosphate [RHEA:19801]
Step 5 of 5: dephospho-CoA kinase (EC 2.7.1.24). Genes: coaE (SAMN05421756_104171, A0A1H9HAK0)
  3'-dephospho-CoA + ATP = ADP + CoA + H(+) [RHEA:18245]
